CDP-diacylglycerol biosynthesis in Gymnopus androsaceus JB14

Class: Phospholipid metabolism. Proteins placed by automatic annotation (unreviewed entries).

Sub-pathway: CDP-diacylglycerol from sn-glycerol 3-phosphate
Step 3 of 3: phosphatidate cytidylyltransferase (EC 2.7.7.41). Genes: BT96DRAFT_804244 (A0A6A4IS83)
  a 1,2-diacyl-sn-glycero-3-phosphate + CTP + H(+) = a CDP-1,2-diacyl-sn-glycerol + diphosphate [RHEA:16229]

Not placed at a step:
Other members. Genes: BT96DRAFT_979034 (A0A6A4H4W5)
